Organism: Wenxinia saemankumensis. Proteins placed by automatic annotation (unreviewed entries).

Other members. Genes: lspA (SAMN05444417_1924, A0A1M6EC09)

Pathway: lipoprotein biosynthesis (signal peptide cleavage) (protein modification) in Wenxinia saemankumensis.
